A KEGG organism pathway
Organism: Roseateles depolymerans (Prokaryotes > Bacteria > Betaproteobacteria > Roseateles)
Derived from the reference map by orthology, which does not show that the pathway is active here.

## Genes
  RD2015_928: Chaperone protein HtpG [K04079]
  RD2015_816: Heat shock protein Hsp20 [K13993]
  RD2015_817: Heat shock protein Hsp20 [K13993]

The pathway described above: Protein processing in endoplasmic reticulum - Roseateles depolymerans
KEGG pathway rdp04141
Class: Genetic Information Processing > Folding, sorting and degradation
